EMBL GEMs Bacillus ligniniphilus L1: Valine, leucine and isoleucine degradation
Organism: Bacillus ligniniphilus L1
7 reactions and 9 genes.
The model file names no subsystems; reactions are grouped by the subsystem or pathway that their identifiers have in BiGG, VMH, KEGG or MetaCyc, so a group may be only a fragment of its pathway.

1. 3-hydroxyacyl-CoA dehydratase (3-hydroxyisobutyryl-CoA) (mitochondria), EC 4.2.1.17
   H2O + 2-Methylprop-2-enoyl-CoA → (S)-3-Hydroxyisobutyryl-CoA  (cytosol)

2. 2 Methylprop 2 enoyl CoA  2 Methylbut 2 enoyl CoA, EC 4.2.1.17
   H2O + Trans-2-Methylbut-2-enoyl-CoA ⇌ (S)-3-Hydroxy-2-methylbutyryl-CoA  (cytosol)
   Genes: WP_017726658.1 or WP_017728713.1

3. 3 hydroxyacyl CoA dehydrogenase  2 Methylacetoacetyl CoA, EC 1.1.1.35
   NAD+ + (S)-3-Hydroxy-2-methylbutyryl-CoA ⇌ H+ + NADH + 2-Methyl-3-acetoacetyl-CoA  (cytosol)
   Genes: WP_017726350.1

4. 2-Methylacetyl-CoA thiolase, EC 2.3.1.9
   CoA + 2-Methyl-3-acetoacetyl-CoA → Acetyl-CoA + Propanoyl-CoA  (cytosol)
   Genes: WP_017726351.1 or WP_017728778.1

5. 2-oxoisovalerate dehydrogenase (acylating; 4-methyl-2-oxopentaoate), EC 1.2.1.25
   4-Methyl-2-oxopentanoate + CoA + NAD+ → CO2 + NADH + Isovaleryl-CoA  (cytosol)
   Genes: WP_017727035.1 and WP_017727036.1 and WP_017727037.1 and WP_017727038.1

6. 2-oxoisovalerate dehydrogenase (acylating; 3-methyl-2-oxobutanoate), EC 1.2.1.25
   3-Methyl-2-oxobutanoate + CoA + NAD+ → CO2 + NADH + Isobutyryl-CoA  (cytosol)
   Genes: WP_017727035.1 and WP_017727036.1 and WP_017727037.1 and WP_017727038.1

7. 2-oxoisovalerate dehydrogenase (acylating; 3-methyl-2-oxopentanoate), EC 1.2.1.25
   (S)-3-Methyl-2-oxopentanoate + CoA + NAD+ → CO2 + NADH + 2-Methylbutanoyl-CoA  (cytosol)
   Genes: WP_017727035.1 and WP_017727036.1 and WP_017727037.1 and WP_017727038.1